One subsystem of Chlorella Ohadii GEM (fayazsoleymani/c_ohadii_GEM), a genome-scale metabolic model of Chlorella ohadii: 5 reactions and 5 genes.

1. phosphoribosylformylglycinamidine synthase;phosphoribosylformylglycinamidine synthetase;phosphoribosylformylglycinamide synthetase, EC 6.3.5.3
   N2-formyl-N1-(5-phospho-beta-D-ribosyl)glycinamide + H2O + ATP + L-glutamine => 2-(formamido)-N1-(5-phospho-beta-D-ribosyl)acetamidine + phosphate + H+ + L-glutamate + ADP  (chloroplast)
   Genes: KAI7838801.1

2. phosphoribosylaminoimidazole synthetase;phosphoribosylformylglycinamidine cyclo-ligase;phosphoribosylformylglycinamide cyclo-ligase, EC 6.3.3.1
   2-(formamido)-N1-(5-phospho-beta-D-ribosyl)acetamidine + ATP => 5-amino-1-(5-phospho-beta-D-ribosyl)imidazole + phosphate + H+ + ADP  (chloroplast)
   Genes: KAI7845499.1

3. phosphoribosylglycinamide formyltransferase, EC 2.1.2.2
   N1-(5-phospho-beta-D-ribosyl)glycinamide + FORMYL-THF-GLU-N => H+ + THF-GLU-N + N2-formyl-N1-(5-phospho-beta-D-ribosyl)glycinamide  (mitochondrion)
   Genes: KAI7843268.1

4. phosphoribosylglycinamide ligase;phosphoribosylglycinamidine synthetase;phosphoribosylaminemdashglycine ligase, EC 6.3.4.13
   glycine + ATP + 5-phospho-beta-D-ribosylamine => phosphate + H+ + ADP + N1-(5-phospho-beta-D-ribosyl)glycinamide  (chloroplast)
   Genes: KAI7846480.1

5. amidophosphoribosyltransferase;phosphoribosylpyrophosphate amidotransferase, EC 2.4.2.14
   L-glutamine + H2O + 5-phospho-alpha-D-ribose 1-diphosphate => 5-phospho-beta-D-ribosylamine + L-glutamate + diphosphate  (mitochondrion)
   Genes: KAI7840781.1

Genes: KAI7845499.1, KAI7838801.1, KAI7843268.1, KAI7846480.1, KAI7840781.1

Subsystem: 5-aminoimidazole ribonucleotide biosynthesis I